Carbohydrate-active enzymes of one genome, by CAZy family (locus or protein name [GenBank protein]).
Glycoside Hydrolases (GH) in 23 proteins; GlycosylTransferases (GT) in 37 proteins; Polysaccharide Lyases (PL) in 1 proteins; Carbohydrate Esterases (CE) in 11 proteins; Auxiliary Activitys (AA) in 1 proteins; Carbohydrate-Binding Modules (CBM) in 17 proteins

GH1
  B7C51_23805 [ARF70222.1]
GH3
  B7C51_05240 [ARF67361.1]
GH4
  B7C51_17720 [ARF69261.1]
GH13
  B7C51_23290 [ARF70139.1]
GH18
  B7C51_07365 [ARF67679.1]
  B7C51_17475 [ARF69222.1]
  B7C51_05290 (fragment) [ARF67367.1]
  B7C51_05285 (fragment) [ARF67366.1]
  B7C51_05295 (fragment) [ARF67368.1]
GH23
  B7C51_17145 [ARF69167.1]
  B7C51_03885 [ARF70391.1]
  B7C51_24890 [ARF70713.1]
GH38
  B7C51_07175 [ARF67664.1]
  B7C51_07185 [ARF67666.1]
GH73
  B7C51_25255 [ARF70781.1]
  B7C51_11785 [ARF68343.1]
GH84
  B7C51_22400 [ARF70007.1]
GH85+CBM32
  B7C51_00720 [ARF66638.1]
GH88
  B7C51_20870 [ARF69765.1]
GH113
  B7C51_25265 [ARF70783.1]
GH125
  B7C51_07180 [ARF67665.1]
GH126
  B7C51_06295 (fragment) [ARF67512.1]
GHnc
  B7C51_08400 [ARF70445.1]
GT2
  B7C51_16630 [ARF69087.1]
  B7C51_11710 [ARF70477.1]
  B7C51_06155 [ARF70421.1]
  B7C51_21045 [ARF69792.1]
  B7C51_18690 [ARF69406.1]
  B7C51_06150 [ARF70420.1]
  B7C51_14515 (fragment) [ARF68746.1]
  B7C51_06165 [ARF67487.1]
  B7C51_06630 [ARF67565.1]
  B7C51_13585 [ARF68614.1]
  B7C51_14930 [ARF68807.1]
  B7C51_06145 [ARF67486.1]
  B7C51_01655 [ARF66795.1]
GT2+GT2
  B7C51_11675 [ARF68327.1]
GT4
  B7C51_11660 [ARF68324.1]
  B7C51_18190 [ARF69328.1]
  B7C51_02975 [ARF66987.1]
  B7C51_22520 (fragment) [ARF70027.1]
  B7C51_11630 [ARF68318.1]
  B7C51_11665 [ARF68325.1]
  B7C51_07120 [ARF67653.1]
  B7C51_11705 [ARF68332.1]
  B7C51_06190 [ARF67492.1]
  B7C51_22510 [ARF70025.1]
  B7C51_22525 (fragment) [ARF70028.1]
GT5
  B7C51_02455 [ARF66907.1]
GT8
  B7C51_24115 [ARF70265.1]
GT26
  B7C51_17865 [ARF69283.1]
GT28
  B7C51_24175 [ARF70273.1]
  B7C51_13770 [ARF68639.1]
  B7C51_11495 [ARF68300.1]
  B7C51_03690 [ARF67105.1]
GT51
  B7C51_21140 [ARF69804.1]
  B7C51_02025 [ARF66849.1]
  B7C51_10945 [ARF68228.1]
GT119
  B7C51_05665 [ARF67422.1]
  B7C51_17240 [ARF69183.1]
PL8
  B7C51_20880 [ARF69767.1]
CE4
  B7C51_14635 [ARF70521.1]
  B7C51_07470 [ARF67699.1]
  B7C51_16705 [ARF70548.1]
  B7C51_08825 [ARF67912.1]
  B7C51_04045 [ARF67157.1]
  B7C51_09425 [ARF68007.1]
  B7C51_10165 [ARF70461.1]
  B7C51_22080 [ARF69959.1]
  B7C51_24065 [ARF70257.1]
CE9
  B7C51_16735 [ARF69101.1]
CE14
  B7C51_02980 [ARF66988.1]
AA10+CBM5+CBM5
  B7C51_02310 [ARF66887.1]
CBM5
  B7C51_14065 (fragment) [ARF68686.1]
CBM13
  B7C51_23045 [ARF70105.1]
  B7C51_01950 [ARF66841.1]
  B7C51_22970 (fragment) [ARF70093.1]
  B7C51_14050 (fragment) [ARF68683.1]
  B7C51_03105 (fragment) [ARF67010.1]
  B7C51_00415 [ARF66590.1]
  B7C51_14485 [ARF70519.1]
CBM13+CBM13
  B7C51_03100 [ARF67009.1]
CBM13+CBM13+CBM13
  B7C51_24240 [ARF70285.1]
  B7C51_24255 [ARF70287.1]
CBM50
  B7C51_18555 [ARF69387.1]
  B7C51_19450 [ARF69529.1]
  B7C51_00860 [ARF66661.1]
  B7C51_01890 [ARF70358.1]

This is Paenibacillus larvae subsp. pulvifaciens SAG 10367.